Phosphatidylethanolamine biosynthesis in Aedes aegypti

Class: Phospholipid metabolism. Proteins placed by automatic annotation (unreviewed entries).

Sub-pathway: phosphatidylethanolamine from CDP-diacylglycerol
Step 2 of 2: phosphatidylserine decarboxylase (EC 4.1.1.65). Genes: 5573048 (A0A6I8TCU0)
  a 1,2-diacyl-sn-glycero-3-phospho-L-serine + H(+) = a 1,2-diacyl-sn-glycero-3-phosphoethanolamine + CO2 [RHEA:20828]

Not placed at a step:
Other members. Genes: 5566800 (Q179F9)
